External stimuli response > drought > stomatal closure signalling
Ceratophyllum demersum, MapMan bin assignment (PLAZA 5.0)

Identifier: 26.5.1
Parent bin: External stimuli response > drought
Child terms with annotated genes: External stimuli response > drought > stomatal closure signalling > histone methylase (CAU1/PRMT5) (1); External stimuli response > drought > stomatal closure signalling > calcium sensor (CAS) (2)

External stimuli response > drought > stomatal closure signalling > histone methylase (CAU1/PRMT5) (1):
CDE06G1054

External stimuli response > drought > stomatal closure signalling > calcium sensor (CAS) (2):
- CDE01G0597
- CDE02G3844
